Oxidative phosphorylation in Ruegeria marisrubri

Class: Energy metabolism. Proteins placed by automatic annotation (unreviewed entries).

Member: cytochrome-c oxidase (EC 7.1.1.9). Genes: AVO45_12375 (A0A0X3TLL9), AVO45_01455 (A0A101CYE9)
  4 Fe(II)-[cytochrome c] + O2 + 8 H(+)(in) = 4 Fe(III)-[cytochrome c] + 2 H2O + 4 H(+)(out) [RHEA:11436]
Other members. Genes: AVO45_12390 (A0A0X3TLG8)
